Biosynthesis of 12-, 14- and 16-membered macrolides in unclassified Christensenellaceae-Catabacteriaceae (metagenomic species pangenome msp_0592)
Subsystem of Gut microbiome atlas model msp_0592, a genome-scale metabolic model of unclassified Christensenellaceae-Catabacteriaceae (metagenomic species pangenome msp_0592). It holds 16 reactions.
The model file names no subsystems; reactions are grouped by the subsystem or pathway that their identifiers have in BiGG, VMH, KEGG or MetaCyc, so a group may be only a fragment of its pathway.

1. rxn04345, EC 2.4.1.-
   dTDP-L-oleandrose + Avermectin B2a aglycone ⇌ dTDP + Avermectin B2a monosaccharide  (cytosol)

2. rxn04346, EC 2.4.1.-
   dTDP-L-oleandrose + Avermectin B2a monosaccharide ⇌ dTDP + Avermectin B2a  (cytosol)

3. rxn04347, EC 2.4.1.-
   dTDP-L-oleandrose + Avermectin A2a aglycone ⇌ dTDP + Avermectin A2a monosaccharide  (cytosol)

4. rxn04348, EC 2.4.1.-
   dTDP-L-oleandrose + Avermectin A2a monosaccharide ⇌ dTDP + Avermectin A2a  (cytosol)

5. rxn04349, EC 2.4.1.-
   dTDP-L-oleandrose + Avermectin B1a aglycone ⇌ dTDP + Avermectin B1a monosaccharide  (cytosol)

6. rxn04350, EC 2.4.1.-
   dTDP-L-oleandrose + Avermectin B1a monosaccharide ⇌ dTDP + Avermectin B1a  (cytosol)

7. rxn04351, EC 2.4.1.-
   dTDP-L-oleandrose + Avermectin A1a aglycone ⇌ dTDP + Avermectin A1a monosaccharide  (cytosol)

8. rxn04352, EC 2.4.1.-
   dTDP-L-oleandrose + Avermectin A1a monosaccharide ⇌ dTDP + Avermectin A1a  (cytosol)

9. rxn04353, EC 2.4.1.-
   dTDP-L-oleandrose + Avermectin B2b aglycone ⇌ dTDP + Avermectin B2b monosaccharide  (cytosol)

10. rxn04354, EC 2.4.1.-
   dTDP-L-oleandrose + Avermectin B2b monosaccharide ⇌ dTDP + Avermectin B2b  (cytosol)

11. rxn04355, EC 2.4.1.-
   dTDP-L-oleandrose + Avermectin A2b aglycone ⇌ dTDP + Avermectin A2b monosaccharide  (cytosol)

12. rxn04356, EC 2.4.1.-
   dTDP-L-oleandrose + Avermectin A2b monosaccharide ⇌ dTDP + Avermectin A2b  (cytosol)

13. rxn04357, EC 2.4.1.-
   dTDP-L-oleandrose + Avermectin B1b aglycone ⇌ dTDP + Avermectin B1b monosaccharide  (cytosol)

14. rxn04358, EC 2.4.1.-
   dTDP-L-oleandrose + Avermectin B1b monosaccharide ⇌ dTDP + Avermectin B1b  (cytosol)

15. rxn04359, EC 2.4.1.-
   dTDP-L-oleandrose + Avermectin A1b aglycone ⇌ dTDP + Avermectin A1b monosaccharide  (cytosol)

16. rxn04360, EC 2.4.1.-
   dTDP-L-oleandrose + Avermectin A1b monosaccharide ⇌ dTDP + Avermectin A1b  (cytosol)